Carbohydrate metabolism > nucleotide sugar biosynthesis > UDP-N-acetylglucosamine biosynthesis > de novo biosynthesis > glutamine:fructose-6-phosphate amidotransferase
Daucus carota, MapMan bin assignment (PLAZA 5.0)

Identifier: 3.13.9.1.1
Parent bin: Carbohydrate metabolism > nucleotide sugar biosynthesis > UDP-N-acetylglucosamine biosynthesis > de novo biosynthesis

Genes assigned to this bin (1):
- DCAR_029706
